A KEGG organism pathway
Organism: Silene latifolia (white campion) (Eukaryotes > Plants > Eudicots > Pink family)
Projected from a reference pathway through KEGG orthologs, so not all of it need apply to this organism.
Only part of this genome's gene assignments is listed here.

## Interactions and regulation (reference wiring, genes placed by orthology)
* Key: -> activation, -| inhibition, => induced expression, =| repressed expression, --- binding, -+- dissociation, ..> indirect effect, -/- lost interaction, ... state change.
* 141648253 [ATR] phosphorylates 141596946 [FANCM]
* 141596946 [FANCM] --- 141612795 [STRA13]
* 141657166 [TELO2] -> 141648253 [ATR]
* the complex of 141597131 [BLM] + 141602057 [RMI1] + 141655995 [RMI2] + 141657545 [TOP3] --- 141596946 [FANCM]; 141653252 [RFA1]/141618798 [RPA3]
* 141656625 [FAN1] -> 141603074 [PMS2]

## Genes
* 141647809: DNA polymerase zeta [K02350; EC 2.7.7.7]
* 141657545: DNA topoisomerase 3-alpha [K03165; EC 5.6.2.1]
* 141647735: DNA polymerase eta [K03509; EC 2.7.7.7]
* 141611421: DNA polymerase kappa [K03511; EC 2.7.7.7]
* 141599402: DNA repair protein REV1 [K03515; EC 2.7.7.-]
* 141605817: DNA repair protein RAD51 [K04482]
* 141648253: serine/threonine-protein kinase ATR [K06640; EC 2.7.11.1]
* 141653252: replication protein A 70 kDa DNA-binding subunit B [K07466]
* 141611790: crossover junction endonuclease MUS81 [K08991; EC 3.1.22.-]
* 141618798: replication factor A3 [K10740]
* 141603074: DNA mismatch repair protein PMS2 [K10858]
* 141596616: RAD51-like protein 2 [K10870]
* 141596946: fanconi anemia group M protein [K10896]
* 141597131: ATP-dependent DNA helicase Q-like 3 [K10901; EC 5.6.2.4]
* 141602057: RecQ-mediated genome instability protein 1 [K10990]
* 141657166: telomere length regulation protein [K11137]
* 141612795: centromere protein X [K15360]
* 141656625: fanconi-associated nuclease 1 [K15363; EC 3.1.21.-, 3.1.4.1]
* 141655995: RecQ-mediated genome instability protein 2 [K15365]

Name of this pathway: Fanconi anemia pathway - Silene latifolia (white campion)
KEGG pathway slaf03460
Class: Genetic Information Processing > Replication and repair

The Fanconi anemia pathway is required for the efficient repair of damaged DNA, especially interstrand cross-links (ICLs). DNA ICL is directly recognized by FANCM and associated proteins, that recruit the FA core complex. The FA core complex monoubiquitinates FANCD2 and FANCI. The monoubiquitinated FANCD2/FANCI becomes an active form and interacts with a series of DNA repair proteins and facilitates downstream repair pathways. Fanconi anemia is caused by mutations in one of at least 13 FA genes and is characterized by congenital growth abnormalities, bone marrow failure and cancer predisposition.
